Organism: Glycine max
Source: MapMan bin assignment (MapMan store resource 533)

Genes assigned to this bin (14):
LOC100798582 LOC100817051 LOC100790977 LOC100793097 glyma.16g024300 LOC100818169 LOC100819043 LOC100795694 LOC547855 LOC100787913 LOC100809639 LOC100037461 LOC100794878 LOC100820166

MapMan bin: Cell division > cytokinesis > cell-plate formation > phragmoplastin (DRP1)
Identifier: 13.4.2.6
Parent bin: Cell division > cytokinesis > cell-plate formation
